Target: Phaf1
Organism: Mus musculus (translated from human by orthology)
Identifier: Q922R1
Protein name: Phagosome assembly factor 1

Regulation collected from pathway and interaction resources:
- Foxp3 (Forkhead box protein P3) regulates transcription of Phaf1 [HTRIdb; PMID 20554955]
- Binding partners, no direction known: Atxn3 [HPRD, IntAct, Lit-BM-17, SPIKE; PMID 16713569, 32814053, 17145710]; Bcas3 [HINT, IntAct; PMID 33961781, 31515488]; Tollip [HuRI, IntAct; PMID 32296183]